# Zpz_sc01479.1.g00080.1.am.mk targets (part 3 of 6)

Organism: Zoysia pacifica
Source: PlantRegMap

Genes with the motif in their promoter, continued:
Zpz_sc00533.1.g00040.1.am.mk, Zpz_sc00533.1.g00140.1.sm.mkhc, Zpz_sc00533.1.g00200.1.sm.mk, Zpz_sc00533.1.g00280.1.am.mkhc, Zpz_sc00534.1.g00110.1.am.mk, Zpz_sc00535.1.g00210.1.sm.mk, Zpz_sc00535.1.g00220.1.am.mk, Zpz_sc00535.1.g00370.1.am.mk, Zpz_sc00535.1.g00430.1.sm.mkhc, Zpz_sc00536.1.g00060.1.sm.mkhc, Zpz_sc00536.1.g00080.1.am.mk, Zpz_sc00536.1.g00110.1.am.mkhc, Zpz_sc00536.1.g00160.1.sm.mk, Zpz_sc00537.1.g00110.1.sm.mk, Zpz_sc00537.1.g00270.1.sm.mk, Zpz_sc00538.1.g00080.1.am.mk, Zpz_sc00541.1.g00090.1.sm.mk, Zpz_sc00543.1.g00060.1.sm.mkhc, Zpz_sc00543.1.g00310.1.am.mkhc, Zpz_sc00544.1.g00030.1.am.mk, Zpz_sc00545.1.g00150.1.am.mkhc, Zpz_sc00546.1.g00060.1.am.mkhc, Zpz_sc00546.1.g00120.1.es.mkhc, Zpz_sc00546.1.g00290.1.sm.mkhc, Zpz_sc00546.1.g00370.1.sm.mkhc,
Zpz_sc00547.1.g00120.1.am.mk, Zpz_sc00547.1.g00130.1.am.mk, Zpz_sc00547.1.g00150.1.am.mkhc, Zpz_sc00549.1.g00010.1.am.mk, Zpz_sc00549.1.g00090.1.sm.mkhc, Zpz_sc00549.1.g00200.1.am.mk, Zpz_sc00549.1.g00210.1.am.mk, Zpz_sc00550.1.g00150.1.am.mk, Zpz_sc00550.1.g00190.1.sm.mk, Zpz_sc00550.1.g00260.1.am.mkhc, Zpz_sc00550.1.g00320.1.sm.mk, Zpz_sc00551.1.g00140.1.am.mk, Zpz_sc00552.1.g00070.1.am.mkhc, Zpz_sc00553.1.g00150.1.am.mk, Zpz_sc00553.1.g00360.1.sm.mk, Zpz_sc00554.1.g00060.1.am.mk, Zpz_sc00554.1.g00100.1.am.mk, Zpz_sc00554.1.g00310.1.sm.mkhc, Zpz_sc00554.1.g00350.1.am.mk, Zpz_sc00555.1.g00010.1.am.mk, Zpz_sc00555.1.g00100.1.sm.mkhc, Zpz_sc00555.1.g00200.1.sm.mkhc, Zpz_sc00557.1.g00130.1.sm.mk, Zpz_sc00558.1.g00010.1.am.mk, Zpz_sc00559.1.g00040.1.am.mk,
Zpz_sc00560.1.g00020.1.am.mk, Zpz_sc00560.1.g00160.1.am.mk, Zpz_sc00560.1.g00240.1.am.mk, Zpz_sc00560.1.g00280.1.sm.mkhc, Zpz_sc00560.1.g00310.1.am.mk, Zpz_sc00563.1.g00150.1.am.mk, Zpz_sc00563.1.g00160.1.am.mk, Zpz_sc00563.1.g00170.1.am.mk, Zpz_sc00563.1.g00330.1.es.mkhc, Zpz_sc00563.1.g00340.1.am.mkhc, Zpz_sc00564.1.g00040.1.am.mk, Zpz_sc00565.1.g00020.1.am.mk, Zpz_sc00565.1.g00230.1.am.mk, Zpz_sc00565.1.g00320.1.am.mk, Zpz_sc00565.1.g00340.1.am.mk, Zpz_sc00565.1.g00400.1.am.mk, Zpz_sc00567.1.g00040.1.am.mk, Zpz_sc00567.1.g00070.1.am.mk, Zpz_sc00567.1.g00090.1.sm.mk, Zpz_sc00567.1.g00170.1.sm.mk, Zpz_sc00568.1.g00100.1.sm.mkhc, Zpz_sc00569.1.g00040.1.sm.mkhc, Zpz_sc00569.1.g00150.1.sm.mkhc, Zpz_sc00569.1.g00170.1.am.mk, Zpz_sc00569.1.g00230.1.sm.mkhc,
Zpz_sc00570.1.g00070.1.sm.mk, Zpz_sc00570.1.g00090.1.am.mkhc, Zpz_sc00572.1.g00050.1.sm.mk, Zpz_sc00573.1.g00030.1.sm.mk, Zpz_sc00576.1.g00010.1.am.mk, Zpz_sc00576.1.g00090.1.am.mk, Zpz_sc00576.1.g00170.1.sm.mk, Zpz_sc00576.1.g00190.1.sm.mkhc, Zpz_sc00576.1.g00220.1.sm.mkhc, Zpz_sc00577.1.g00030.1.am.mk, Zpz_sc00579.1.g00060.1.am.mk, Zpz_sc00579.1.g00070.1.am.mk, Zpz_sc00579.1.g00170.1.am.mk, Zpz_sc00580.1.g00150.1.sm.mk, Zpz_sc00580.1.g00240.1.am.mk, Zpz_sc00581.1.g00090.1.am.mk, Zpz_sc00581.1.g00120.1.sm.mkhc, Zpz_sc00581.1.g00200.1.sm.mkhc, Zpz_sc00582.1.g00060.1.sm.mk, Zpz_sc00583.1.g00010.1.am.mk, Zpz_sc00585.1.g00030.1.sm.mkhc, Zpz_sc00585.1.g00080.1.am.mkhc, Zpz_sc00585.1.g00250.1.sm.mkhc, Zpz_sc00586.1.g00060.1.sm.mkhc, Zpz_sc00586.1.g00070.1.sm.mkhc,
Zpz_sc00586.1.g00090.1.am.mk, Zpz_sc00586.1.g00140.1.es.mkhc, Zpz_sc00586.1.g00230.1.sm.mkhc, Zpz_sc00586.1.g00380.1.sm.mk, Zpz_sc00587.1.g00010.1.sm.mk, Zpz_sc00587.1.g00200.1.am.mk, Zpz_sc00588.1.g00240.1.am.mk, Zpz_sc00588.1.g00260.1.sm.mk, Zpz_sc00588.1.g00290.1.am.mk, Zpz_sc00588.1.g00300.1.am.mk, Zpz_sc00590.1.g00120.1.am.mk, Zpz_sc00591.1.g00060.1.am.mkhc, Zpz_sc00591.1.g00070.1.am.mk, Zpz_sc00591.1.g00140.1.am.mk, Zpz_sc00591.1.g00150.1.am.mk, Zpz_sc00591.1.g00170.1.sm.mkhc, Zpz_sc00591.1.g00270.1.sm.mkhc, Zpz_sc00591.1.g00280.1.am.mk, Zpz_sc00592.1.g00040.1.am.mk, Zpz_sc00592.1.g00130.1.sm.mk, Zpz_sc00592.1.g00230.1.sm.mk, Zpz_sc00592.1.g00330.1.am.mk, Zpz_sc00593.1.g00080.1.am.mk, Zpz_sc00593.1.g00100.1.am.mk, Zpz_sc00595.1.g00150.1.sm.mkhc,
Zpz_sc00595.1.g00170.1.am.mk, Zpz_sc00595.1.g00320.1.am.mk, Zpz_sc00595.1.g00330.1.sm.mk, Zpz_sc00596.1.g00150.1.sm.mkhc, Zpz_sc00596.1.g00180.1.sm.mkhc, Zpz_sc00597.1.g00060.1.am.mk, Zpz_sc00598.1.g00190.1.am.mk, Zpz_sc00604.1.g00120.1.am.mk, Zpz_sc00604.1.g00170.1.am.mk, Zpz_sc00605.1.g00060.1.am.mk, Zpz_sc00606.1.g00090.1.am.mk, Zpz_sc00606.1.g00150.1.am.mkhc, Zpz_sc00606.1.g00280.1.sm.mkhc, Zpz_sc00607.1.g00060.1.am.mk, Zpz_sc00607.1.g00090.1.sm.mkhc, Zpz_sc00607.1.g00140.1.sm.mkhc, Zpz_sc00607.1.g00230.1.es.mkhc, Zpz_sc00607.1.g00380.1.am.mkhc, Zpz_sc00608.1.g00050.1.sm.mk, Zpz_sc00608.1.g00080.1.sm.mkhc, Zpz_sc00609.1.g00140.1.am.mk, Zpz_sc00609.1.g00220.1.sm.mk, Zpz_sc00609.1.g00260.1.sm.mkhc, Zpz_sc00609.1.g00290.1.am.mk, Zpz_sc00609.1.g00300.1.sm.mkhc,
Zpz_sc00610.1.g00070.1.am.mk, Zpz_sc00610.1.g00080.1.am.mk, Zpz_sc00610.1.g00110.1.am.mk, Zpz_sc00610.1.g00130.1.sm.mkhc, Zpz_sc00610.1.g00200.1.sm.mkhc, Zpz_sc00610.1.g00220.1.am.mk, Zpz_sc00610.1.g00250.1.am.mk, Zpz_sc00610.1.g00260.1.am.mk, Zpz_sc00611.1.g00010.1.am.mk, Zpz_sc00612.1.g00050.1.sm.mk, Zpz_sc00613.1.g00020.1.sm.mk, Zpz_sc00615.1.g00030.1.sm.mkhc, Zpz_sc00618.1.g00060.1.am.mk, Zpz_sc00618.1.g00070.1.am.mk, Zpz_sc00619.1.g00040.1.am.mk, Zpz_sc00620.1.g00130.1.am.mkhc, Zpz_sc00620.1.g00200.1.am.mk, Zpz_sc00620.1.g00280.1.sm.mk, Zpz_sc00622.1.g00050.1.am.mk, Zpz_sc00622.1.g00080.1.am.mk, Zpz_sc00623.1.g00140.1.sm.mkhc, Zpz_sc00624.1.g00120.1.sm.mk, Zpz_sc00625.1.g00040.1.am.mk, Zpz_sc00627.1.g00320.1.am.mk, Zpz_sc00627.1.g00440.1.sm.mk,
Zpz_sc00628.1.g00040.1.am.mk, Zpz_sc00628.1.g00050.1.am.mk, Zpz_sc00628.1.g00200.1.am.mkhc, Zpz_sc00628.1.g00330.1.sm.mk, Zpz_sc00629.1.g00060.1.am.mk, Zpz_sc00629.1.g00120.1.am.mkhc, Zpz_sc00629.1.g00130.1.sm.mkhc, Zpz_sc00629.1.g00140.1.sm.mkhc, Zpz_sc00629.1.g00180.1.am.mk, Zpz_sc00629.1.g00200.1.sm.mk, Zpz_sc00630.1.g00080.1.sm.mkhc, Zpz_sc00630.1.g00140.1.es.mkhc, Zpz_sc00631.1.g00010.1.sm.mkhc, Zpz_sc00632.1.g00050.1.sm.mk, Zpz_sc00632.1.g00140.1.am.mk, Zpz_sc00632.1.g00150.1.es.mkhc, Zpz_sc00633.1.g00110.1.am.mk, Zpz_sc00635.1.g00220.1.am.mkhc, Zpz_sc00635.1.g00260.1.am.mk, Zpz_sc00635.1.g00270.1.am.mk, Zpz_sc00636.1.g00180.1.am.mkhc, Zpz_sc00636.1.g00190.1.am.mk, Zpz_sc00636.1.g00360.1.sm.mkhc, Zpz_sc00637.1.g00050.1.am.mk, Zpz_sc00637.1.g00060.1.am.mk,
Zpz_sc00637.1.g00110.1.sm.mk, Zpz_sc00637.1.g00120.1.sm.mk, Zpz_sc00638.1.g00030.1.am.mk, Zpz_sc00638.1.g00190.1.am.mk, Zpz_sc00641.1.g00070.1.sm.mkhc, Zpz_sc00643.1.g00080.1.sm.mk, Zpz_sc00644.1.g00200.1.am.mkhc, Zpz_sc00644.1.g00240.1.sm.mkhc, Zpz_sc00644.1.g00300.1.sm.mkhc, Zpz_sc00644.1.g00360.1.am.mk, Zpz_sc00645.1.g00130.1.am.mk, Zpz_sc00645.1.g00140.1.am.mk, Zpz_sc00645.1.g00190.1.am.mk, Zpz_sc00645.1.g00220.1.am.mk, Zpz_sc00645.1.g00230.1.am.mk, Zpz_sc00645.1.g00350.1.am.mk, Zpz_sc00646.1.g00120.1.sm.mkhc, Zpz_sc00648.1.g00150.1.am.mk, Zpz_sc00648.1.g00160.1.am.mk, Zpz_sc00649.1.g00010.1.am.mk, Zpz_sc00649.1.g00120.1.sm.mkhc, Zpz_sc00650.1.g00010.1.sm.mk, Zpz_sc00650.1.g00090.1.sm.mkhc, Zpz_sc00650.1.g00210.1.sm.mkhc, Zpz_sc00651.1.g00100.1.am.mk,
Zpz_sc00651.1.g00130.1.am.mk, Zpz_sc00652.1.g00090.1.am.mk, Zpz_sc00653.1.g00170.1.sm.mk, Zpz_sc00654.1.g00210.1.am.mk, Zpz_sc00654.1.g00220.1.am.mk, Zpz_sc00655.1.g00050.1.am.mk, Zpz_sc00657.1.g00050.1.sm.mk, Zpz_sc00657.1.g00070.1.am.mk, Zpz_sc00657.1.g00190.1.am.mk, Zpz_sc00658.1.g00130.1.sm.mkhc, Zpz_sc00658.1.g00150.1.am.mk, Zpz_sc00659.1.g00090.1.am.mk, Zpz_sc00660.1.g00030.1.am.mk, Zpz_sc00660.1.g00200.1.am.mk, Zpz_sc00661.1.g00040.1.am.mk, Zpz_sc00661.1.g00050.1.sm.mk, Zpz_sc00661.1.g00320.1.sm.mk, Zpz_sc00662.1.g00090.1.am.mk, Zpz_sc00663.1.g00220.1.am.mk, Zpz_sc00665.1.g00020.1.sm.mkhc, Zpz_sc00666.1.g00160.1.am.mkhc, Zpz_sc00667.1.g00020.1.sm.mkhc, Zpz_sc00667.1.g00140.1.am.mk, Zpz_sc00668.1.g00160.1.sm.mk, Zpz_sc00669.1.g00050.1.es.mkhc,
Zpz_sc00669.1.g00090.1.sm.mk, Zpz_sc00669.1.g00130.1.am.mk, Zpz_sc00670.1.g00030.1.sm.mk, Zpz_sc00671.1.g00010.1.sm.mkhc, Zpz_sc00671.1.g00110.1.am.mk, Zpz_sc00671.1.g00210.1.sm.mkhc, Zpz_sc00673.1.g00040.1.sm.mk, Zpz_sc00675.1.g00020.1.am.mk, Zpz_sc00675.1.g00060.1.sm.mkhc, Zpz_sc00675.1.g00160.1.sm.mkhc, Zpz_sc00676.1.g00060.1.am.mk, Zpz_sc00676.1.g00230.1.am.mk, Zpz_sc00677.1.g00030.1.am.mk, Zpz_sc00677.1.g00040.1.sm.mk, Zpz_sc00678.1.g00080.1.sm.mk, Zpz_sc00680.1.g00100.1.am.mk, Zpz_sc00682.1.g00090.1.am.mk, Zpz_sc00682.1.g00110.1.am.mk, Zpz_sc00684.1.g00150.1.am.mk, Zpz_sc00684.1.g00170.1.am.mkhc, Zpz_sc00686.1.g00080.1.am.mk, Zpz_sc00686.1.g00230.1.sm.mk, Zpz_sc00687.1.g00060.1.sm.mkhc, Zpz_sc00687.1.g00150.1.sm.mkhc, Zpz_sc00687.1.g00180.1.sm.mkhc,
Zpz_sc00687.1.g00230.1.am.mkhc, Zpz_sc00687.1.g00310.1.sm.mk, Zpz_sc00689.1.g00110.1.sm.mk, Zpz_sc00690.1.g00100.1.sm.mk, Zpz_sc00690.1.g00110.1.sm.mk, Zpz_sc00690.1.g00160.1.am.mk, Zpz_sc00693.1.g00080.1.sm.mkhc, Zpz_sc00694.1.g00060.1.am.mk, Zpz_sc00694.1.g00070.1.sm.mkhc, Zpz_sc00694.1.g00080.1.sm.mk, Zpz_sc00695.1.g00230.1.am.mk, Zpz_sc00697.1.g00040.1.sm.mk, Zpz_sc00697.1.g00310.1.am.mk, Zpz_sc00697.1.g00380.1.am.mk, Zpz_sc00699.1.g00250.1.sm.mkhc, Zpz_sc00699.1.g00280.1.am.mk, Zpz_sc00700.1.g00080.1.am.mk, Zpz_sc00700.1.g00280.1.am.mk, Zpz_sc00701.1.g00040.1.am.mk, Zpz_sc00702.1.g00050.1.am.mkhc, Zpz_sc00702.1.g00060.1.am.mk, Zpz_sc00703.1.g00110.1.sm.mkhc, Zpz_sc00703.1.g00130.1.sm.mkhc, Zpz_sc00703.1.g00190.1.am.mk, Zpz_sc00703.1.g00220.1.am.mk,
Zpz_sc00703.1.g00300.1.sm.mk, Zpz_sc00706.1.g00040.1.sm.mkhc, Zpz_sc00707.1.g00260.1.am.mk, Zpz_sc00708.1.g00090.1.am.mk, Zpz_sc00708.1.g00100.1.sm.mkhc, Zpz_sc00709.1.g00060.1.sm.mk, Zpz_sc00709.1.g00090.1.sm.mkhc, Zpz_sc00709.1.g00130.1.sm.mkhc, Zpz_sc00709.1.g00140.1.am.mkhc, Zpz_sc00710.1.g00090.1.am.mk, Zpz_sc00711.1.g00030.1.am.mk, Zpz_sc00712.1.g00180.1.am.mk, Zpz_sc00712.1.g00190.1.am.mk, Zpz_sc00712.1.g00220.1.sm.mkhc, Zpz_sc00712.1.g00250.1.am.mk, Zpz_sc00713.1.g00080.1.sm.mkhc, Zpz_sc00713.1.g00280.1.am.mk, Zpz_sc00714.1.g00050.1.sm.mk, Zpz_sc00714.1.g00270.1.sm.mk, Zpz_sc00716.1.g00050.1.sm.mkhc, Zpz_sc00716.1.g00140.1.am.mk, Zpz_sc00717.1.g00040.1.am.mkhc, Zpz_sc00721.1.g00080.1.am.mk, Zpz_sc00721.1.g00300.1.sm.mk, Zpz_sc00725.1.g00050.1.am.mk,
Zpz_sc00725.1.g00160.1.sm.mk, Zpz_sc00726.1.g00040.1.am.mk, Zpz_sc00727.1.g00120.1.sm.mk, Zpz_sc00728.1.g00060.1.am.mk, Zpz_sc00730.1.g00220.1.sm.mkhc, Zpz_sc00732.1.g00160.1.sm.mkhc, Zpz_sc00733.1.g00040.1.am.mkhc, Zpz_sc00733.1.g00120.1.sm.mk, Zpz_sc00733.1.g00130.1.am.mkhc, Zpz_sc00733.1.g00170.1.sm.mkhc, Zpz_sc00733.1.g00270.1.sm.mkhc, Zpz_sc00735.1.g00160.1.am.mk, Zpz_sc00735.1.g00260.1.am.mk, Zpz_sc00735.1.g00300.1.am.mk, Zpz_sc00736.1.g00050.1.es.mkhc, Zpz_sc00738.1.g00030.1.am.mk, Zpz_sc00738.1.g00070.1.am.mkhc, Zpz_sc00738.1.g00080.1.am.mk, Zpz_sc00739.1.g00160.1.sm.mk, Zpz_sc00740.1.g00230.1.am.mk, Zpz_sc00741.1.g00080.1.sm.mk, Zpz_sc00744.1.g00020.1.sm.mkhc, Zpz_sc00744.1.g00040.1.am.mk, Zpz_sc00744.1.g00100.1.am.mk, Zpz_sc00744.1.g00110.1.am.mk,
Zpz_sc00745.1.g00020.1.sm.mk, Zpz_sc00745.1.g00150.1.am.mk, Zpz_sc00746.1.g00100.1.am.mk, Zpz_sc00746.1.g00110.1.am.mk, Zpz_sc00746.1.g00120.1.sm.mk, Zpz_sc00747.1.g00130.1.am.mk, Zpz_sc00750.1.g00020.1.sm.mk, Zpz_sc00751.1.g00060.1.am.mk, Zpz_sc00751.1.g00160.1.am.mk, Zpz_sc00753.1.g00100.1.am.mk, Zpz_sc00754.1.g00020.1.am.mk, Zpz_sc00754.1.g00070.1.am.mk, Zpz_sc00756.1.g00010.1.sm.mkhc, Zpz_sc00756.1.g00020.1.am.mk, Zpz_sc00756.1.g00050.1.am.mk, Zpz_sc00758.1.g00120.1.am.mk, Zpz_sc00759.1.g00160.1.sm.mkhc, Zpz_sc00760.1.g00350.1.sm.mkhc, Zpz_sc00762.1.g00010.1.sm.mkhc, Zpz_sc00764.1.g00050.1.sm.mk, Zpz_sc00764.1.g00190.1.am.mk, Zpz_sc00764.1.g00330.1.am.mk, Zpz_sc00765.1.g00040.1.sm.mk, Zpz_sc00765.1.g00130.1.am.mk, Zpz_sc00765.1.g00160.1.sm.mk,
Zpz_sc00765.1.g00190.1.sm.mk, Zpz_sc00767.1.g00120.1.am.mk, Zpz_sc00767.1.g00130.1.am.mk, Zpz_sc00767.1.g00160.1.am.mk, Zpz_sc00769.1.g00030.1.am.mkhc, Zpz_sc00769.1.g00140.1.sm.mkhc, Zpz_sc00771.1.g00020.1.am.mk, Zpz_sc00771.1.g00040.1.am.mk, Zpz_sc00772.1.g00080.1.sm.mkhc, Zpz_sc00772.1.g00130.1.am.mk, Zpz_sc00772.1.g00210.1.sm.mkhc, Zpz_sc00772.1.g00270.1.am.mkhc, Zpz_sc00773.1.g00060.1.am.mk, Zpz_sc00774.1.g00030.1.am.mkhc, Zpz_sc00774.1.g00110.1.am.mk, Zpz_sc00774.1.g00120.1.am.mk, Zpz_sc00774.1.g00220.1.sm.mkhc, Zpz_sc00774.1.g00230.1.am.mk, Zpz_sc00774.1.g00260.1.sm.mkhc, Zpz_sc00776.1.g00070.1.am.mk, Zpz_sc00777.1.g00010.1.sm.mk, Zpz_sc00777.1.g00190.1.am.mkhc, Zpz_sc00777.1.g00220.1.sm.mk, Zpz_sc00777.1.g00270.1.am.mk, Zpz_sc00779.1.g00070.1.am.mk,
Zpz_sc00779.1.g00250.1.sm.mk, Zpz_sc00780.1.g00010.1.am.mk, Zpz_sc00780.1.g00160.1.sm.mk, Zpz_sc00780.1.g00260.1.am.mk, Zpz_sc00781.1.g00080.1.am.mk, Zpz_sc00781.1.g00090.1.am.mk, Zpz_sc00782.1.g00130.1.am.mk, Zpz_sc00782.1.g00190.1.am.mk, Zpz_sc00782.1.g00270.1.sm.mkhc, Zpz_sc00782.1.g00280.1.am.mk, Zpz_sc00783.1.g00100.1.am.mk, Zpz_sc00783.1.g00200.1.sm.mk, Zpz_sc00784.1.g00010.1.sm.mkhc, Zpz_sc00784.1.g00080.1.sm.mkhc, Zpz_sc00785.1.g00030.1.sm.mkhc, Zpz_sc00785.1.g00040.1.sm.mk, Zpz_sc00785.1.g00180.1.am.mk, Zpz_sc00787.1.g00020.1.sm.mk, Zpz_sc00787.1.g00030.1.sm.mk, Zpz_sc00787.1.g00040.1.sm.mkhc, Zpz_sc00787.1.g00060.1.es.mkhc, Zpz_sc00787.1.g00070.1.am.mkhc, Zpz_sc00787.1.g00100.1.am.mkhc, Zpz_sc00787.1.g00220.1.am.mk, Zpz_sc00788.1.g00050.1.sm.mk,
Zpz_sc00789.1.g00020.1.sm.mk, Zpz_sc00789.1.g00040.1.sm.mk, Zpz_sc00789.1.g00070.1.sm.mk, Zpz_sc00790.1.g00100.1.am.mk, Zpz_sc00790.1.g00110.1.sm.mk, Zpz_sc00791.1.g00090.1.am.mk, Zpz_sc00792.1.g00030.1.sm.mkhc, Zpz_sc00793.1.g00270.1.am.mkhc, Zpz_sc00794.1.g00230.1.am.mk, Zpz_sc00795.1.g00010.1.sm.mk, Zpz_sc00796.1.g00080.1.sm.mkhc, Zpz_sc00796.1.g00120.1.sm.mk, Zpz_sc00797.1.g00070.1.es.mkhc, Zpz_sc00797.1.g00210.1.am.mk, Zpz_sc00797.1.g00330.1.sm.mk, Zpz_sc00798.1.g00060.1.sm.mk, Zpz_sc00798.1.g00090.1.sm.mk, Zpz_sc00798.1.g00200.1.sm.mkhc, Zpz_sc00798.1.g00280.1.sm.mk, Zpz_sc00799.1.g00020.1.sm.mk, Zpz_sc00799.1.g00160.1.sm.mkhc, Zpz_sc00800.1.g00090.1.am.mkhc, Zpz_sc00800.1.g00250.1.sm.mkhc, Zpz_sc00801.1.g00140.1.sm.mk, Zpz_sc00802.1.g00040.1.am.mk,
Zpz_sc00802.1.g00160.1.am.mkhc, Zpz_sc00802.1.g00170.1.am.mk, Zpz_sc00803.1.g00040.1.sm.mk, Zpz_sc00803.1.g00050.1.sm.mk, Zpz_sc00803.1.g00170.1.am.mk, Zpz_sc00804.1.g00290.1.am.mkhc, Zpz_sc00804.1.g00310.1.sm.mkhc, Zpz_sc00809.1.g00120.1.sm.mkhc, Zpz_sc00810.1.g00030.1.sm.mk, Zpz_sc00811.1.g00220.1.sm.mkhc, Zpz_sc00811.1.g00230.1.sm.mkhc, Zpz_sc00811.1.g00290.1.am.mk, Zpz_sc00811.1.g00330.1.am.mkhc, Zpz_sc00811.1.g00350.1.sm.mkhc, Zpz_sc00812.1.g00030.1.am.mk, Zpz_sc00814.1.g00060.1.sm.mkhc, Zpz_sc00814.1.g00180.1.am.mk, Zpz_sc00815.1.g00060.1.am.mk, Zpz_sc00815.1.g00070.1.sm.mkhc, Zpz_sc00815.1.g00100.1.am.mk, Zpz_sc00816.1.g00020.1.sm.mkhc, Zpz_sc00816.1.g00120.1.sm.mk, Zpz_sc00817.1.g00200.1.sm.mkhc, Zpz_sc00818.1.g00150.1.sm.mkhc, Zpz_sc00818.1.g00160.1.am.mk,
Zpz_sc00818.1.g00210.1.sm.mk, Zpz_sc00819.1.g00050.1.am.mk, Zpz_sc00820.1.g00090.1.sm.mkhc, Zpz_sc00820.1.g00200.1.sm.mk, Zpz_sc00821.1.g00100.1.am.mkhc, Zpz_sc00822.1.g00070.1.am.mk, Zpz_sc00822.1.g00080.1.am.mkhc, Zpz_sc00824.1.g00050.1.am.mk, Zpz_sc00824.1.g00070.1.sm.mk, Zpz_sc00827.1.g00030.1.sm.mk, Zpz_sc00828.1.g00070.1.am.mk, Zpz_sc00828.1.g00090.1.es.mkhc, Zpz_sc00829.1.g00010.1.am.mk, Zpz_sc00829.1.g00040.1.am.mk, Zpz_sc00829.1.g00090.1.sm.mkhc, Zpz_sc00830.1.g00090.1.am.mk, Zpz_sc00832.1.g00070.1.sm.mk, Zpz_sc00834.1.g00060.1.am.mkhc, Zpz_sc00835.1.g00090.1.am.mk, Zpz_sc00835.1.g00150.1.am.mkhc, Zpz_sc00836.1.g00050.1.am.mk, Zpz_sc00838.1.g00010.1.sm.mk, Zpz_sc00838.1.g00040.1.am.mk, Zpz_sc00839.1.g00140.1.am.mk, Zpz_sc00841.1.g00010.1.am.mk,
Zpz_sc00841.1.g00080.1.sm.mk, Zpz_sc00841.1.g00170.1.sm.mkhc, Zpz_sc00841.1.g00210.1.am.mkhc, Zpz_sc00841.1.g00240.1.sm.mkhc, Zpz_sc00842.1.g00060.1.am.mkhc, Zpz_sc00843.1.g00010.1.sm.mk, Zpz_sc00843.1.g00140.1.sm.mkhc, Zpz_sc00844.1.g00070.1.am.mkhc, Zpz_sc00844.1.g00170.1.sm.mkhc, Zpz_sc00845.1.g00060.1.sm.mk, Zpz_sc00845.1.g00150.1.sm.mkhc, Zpz_sc00845.1.g00280.1.am.mk, Zpz_sc00847.1.g00030.1.am.mk, Zpz_sc00847.1.g00040.1.am.mkhc, Zpz_sc00847.1.g00080.1.sm.mkhc, Zpz_sc00847.1.g00090.1.am.mk, Zpz_sc00849.1.g00120.1.sm.mkhc, Zpz_sc00849.1.g00200.1.sm.mkhc, Zpz_sc00850.1.g00110.1.sm.mk, Zpz_sc00851.1.g00120.1.sm.mkhc, Zpz_sc00851.1.g00160.1.sm.mkhc, Zpz_sc00851.1.g00250.1.am.mk, Zpz_sc00851.1.g00260.1.am.mk, Zpz_sc00853.1.g00110.1.am.mk, Zpz_sc00854.1.g00230.1.am.mk,
Zpz_sc00854.1.g00260.1.am.mk, Zpz_sc00854.1.g00270.1.sm.mkhc, Zpz_sc00854.1.g00280.1.am.mk, Zpz_sc00855.1.g00010.1.am.mk, Zpz_sc00856.1.g00020.1.am.mkhc, Zpz_sc00858.1.g00040.1.am.mk, Zpz_sc00858.1.g00230.1.am.mk, Zpz_sc00859.1.g00140.1.sm.mkhc, Zpz_sc00859.1.g00150.1.sm.mk, Zpz_sc00860.1.g00020.1.am.mk, Zpz_sc00861.1.g00050.1.sm.mkhc, Zpz_sc00861.1.g00120.1.am.mk, Zpz_sc00861.1.g00210.1.sm.mkhc, Zpz_sc00863.1.g00010.1.am.mk, Zpz_sc00865.1.g00010.1.am.mk, Zpz_sc00865.1.g00280.1.sm.mk, Zpz_sc00866.1.g00040.1.am.mk, Zpz_sc00867.1.g00110.1.am.mk, Zpz_sc00867.1.g00120.1.am.mk, Zpz_sc00867.1.g00210.1.sm.mkhc, Zpz_sc00868.1.g00160.1.am.mk, Zpz_sc00868.1.g00250.1.sm.mkhc, Zpz_sc00869.1.g00110.1.sm.mk, Zpz_sc00870.1.g00040.1.sm.mkhc, Zpz_sc00870.1.g00130.1.am.mk,
Zpz_sc00870.1.g00150.1.sm.mk, Zpz_sc00872.1.g00030.1.sm.mk, Zpz_sc00872.1.g00040.1.am.mk, Zpz_sc00873.1.g00100.1.sm.mk, Zpz_sc00873.1.g00110.1.am.mk, Zpz_sc00876.1.g00090.1.sm.mk, Zpz_sc00876.1.g00130.1.sm.mkhc, Zpz_sc00876.1.g00170.1.am.mk, Zpz_sc00876.1.g00200.1.am.mk, Zpz_sc00877.1.g00100.1.sm.mkhc, Zpz_sc00878.1.g00010.1.am.mk, Zpz_sc00878.1.g00050.1.am.mk, Zpz_sc00878.1.g00100.1.sm.mk, Zpz_sc00878.1.g00200.1.am.mkhc, Zpz_sc00878.1.g00210.1.am.mk, Zpz_sc00878.1.g00220.1.am.mk, Zpz_sc00879.1.g00010.1.am.mk, Zpz_sc00879.1.g00020.1.am.mk, Zpz_sc00879.1.g00130.1.sm.mk, Zpz_sc00879.1.g00150.1.am.mk, Zpz_sc00880.1.g00010.1.am.mk, Zpz_sc00880.1.g00180.1.am.mk, Zpz_sc00881.1.g00110.1.am.mk, Zpz_sc00882.1.g00080.1.am.mk, Zpz_sc00883.1.g00100.1.sm.mkhc,
Zpz_sc00884.1.g00020.1.sm.mk, Zpz_sc00886.1.g00030.1.sm.mk, Zpz_sc00886.1.g00110.1.am.mk, Zpz_sc00886.1.g00130.1.am.mk, Zpz_sc00887.1.g00190.1.am.mk, Zpz_sc00888.1.g00220.1.am.mk, Zpz_sc00889.1.g00090.1.sm.mkhc, Zpz_sc00889.1.g00100.1.sm.mkhc, Zpz_sc00890.1.g00040.1.sm.mk, Zpz_sc00890.1.g00060.1.am.mk, Zpz_sc00890.1.g00080.1.sm.mkhc, Zpz_sc00890.1.g00110.1.sm.mk, Zpz_sc00890.1.g00150.1.am.mkhc, Zpz_sc00891.1.g00020.1.am.mk, Zpz_sc00892.1.g00120.1.es.mkhc, Zpz_sc00892.1.g00140.1.es.mkhc, Zpz_sc00892.1.g00190.1.am.mk, Zpz_sc00893.1.g00060.1.sm.mkhc, Zpz_sc00894.1.g00080.1.sm.mkhc, Zpz_sc00894.1.g00150.1.sm.mkhc, Zpz_sc00895.1.g00030.1.am.mk, Zpz_sc00895.1.g00040.1.am.mk, Zpz_sc00896.1.g00070.1.am.mk, Zpz_sc00896.1.g00090.1.sm.mkhc, Zpz_sc00896.1.g00100.1.am.mk,
Zpz_sc00896.1.g00210.1.am.mk, Zpz_sc00896.1.g00220.1.sm.mk, Zpz_sc00896.1.g00230.1.am.mk, Zpz_sc00897.1.g00200.1.sm.mkhc, Zpz_sc00897.1.g00210.1.sm.mkhc, Zpz_sc00897.1.g00220.1.sm.mk, Zpz_sc00898.1.g00050.1.am.mk, Zpz_sc00898.1.g00060.1.am.mk, Zpz_sc00900.1.g00090.1.am.mkhc, Zpz_sc00900.1.g00230.1.am.mk, Zpz_sc00901.1.g00050.1.sm.mkhc, Zpz_sc00901.1.g00090.1.am.mk, Zpz_sc00901.1.g00160.1.am.mk, Zpz_sc00902.1.g00010.1.am.mk, Zpz_sc00903.1.g00010.1.am.mk, Zpz_sc00905.1.g00140.1.sm.mkhc, Zpz_sc00906.1.g00050.1.sm.mkhc, Zpz_sc00906.1.g00060.1.am.mk, Zpz_sc00906.1.g00110.1.sm.mkhc, Zpz_sc00907.1.g00070.1.am.mk, Zpz_sc00907.1.g00190.1.am.mkhc, Zpz_sc00907.1.g00220.1.sm.mkhc, Zpz_sc00907.1.g00320.1.sm.mkhc, Zpz_sc00911.1.g00090.1.am.mk, Zpz_sc00911.1.g00120.1.am.mkhc,
Zpz_sc00911.1.g00230.1.am.mk, Zpz_sc00911.1.g00240.1.am.mk, Zpz_sc00912.1.g00010.1.am.mk, Zpz_sc00912.1.g00050.1.am.mk, Zpz_sc00912.1.g00060.1.am.mk, Zpz_sc00912.1.g00070.1.sm.mkhc, Zpz_sc00912.1.g00080.1.am.mkhc, Zpz_sc00912.1.g00240.1.sm.mkhc, Zpz_sc00913.1.g00070.1.sm.mk, Zpz_sc00914.1.g00010.1.am.mk, Zpz_sc00914.1.g00060.1.am.mkhc, Zpz_sc00915.1.g00030.1.am.mk, Zpz_sc00915.1.g00070.1.sm.mkhc, Zpz_sc00915.1.g00150.1.sm.mk, Zpz_sc00916.1.g00060.1.sm.mkhc, Zpz_sc00916.1.g00130.1.sm.mkhc, Zpz_sc00916.1.g00230.1.es.mkhc, Zpz_sc00916.1.g00260.1.am.mkhc, Zpz_sc00917.1.g00040.1.sm.mk, Zpz_sc00917.1.g00220.1.am.mk, Zpz_sc00919.1.g00210.1.sm.mkhc, Zpz_sc00921.1.g00020.1.sm.mk, Zpz_sc00922.1.g00020.1.sm.mkhc, Zpz_sc00923.1.g00130.1.sm.mk, Zpz_sc00923.1.g00170.1.sm.mkhc,
Zpz_sc00924.1.g00160.1.sm.mkhc, Zpz_sc00926.1.g00170.1.am.mk, Zpz_sc00926.1.g00180.1.am.mk, Zpz_sc00927.1.g00140.1.am.mk, Zpz_sc00928.1.g00150.1.sm.mkhc, Zpz_sc00928.1.g00230.1.am.mk, Zpz_sc00928.1.g00270.1.am.mk, Zpz_sc00929.1.g00020.1.sm.mkhc, Zpz_sc00929.1.g00140.1.am.mk, Zpz_sc00930.1.g00130.1.am.mk, Zpz_sc00931.1.g00060.1.sm.mkhc, Zpz_sc00932.1.g00050.1.am.mk, Zpz_sc00932.1.g00200.1.am.mk, Zpz_sc00933.1.g00130.1.es.mkhc, Zpz_sc00933.1.g00140.1.am.mk, Zpz_sc00934.1.g00040.1.sm.mk, Zpz_sc00935.1.g00090.1.am.mkhc, Zpz_sc00935.1.g00180.1.sm.mk, Zpz_sc00935.1.g00270.1.am.mk, Zpz_sc00936.1.g00080.1.am.mkhc, Zpz_sc00937.1.g00060.1.es.mkhc, Zpz_sc00937.1.g00070.1.am.mk, Zpz_sc00937.1.g00080.1.am.mk, Zpz_sc00937.1.g00180.1.sm.mkhc, Zpz_sc00938.1.g00020.1.sm.mkhc,
Zpz_sc00940.1.g00250.1.sm.mkhc, Zpz_sc00941.1.g00090.1.am.mkhc, Zpz_sc00942.1.g00060.1.sm.mk, Zpz_sc00942.1.g00100.1.am.mkhc, Zpz_sc00942.1.g00170.1.am.mk, Zpz_sc00942.1.g00250.1.am.mk, Zpz_sc00943.1.g00080.1.am.mk, Zpz_sc00943.1.g00110.1.sm.mk, Zpz_sc00944.1.g00130.1.am.mkhc, Zpz_sc00945.1.g00010.1.am.mk, Zpz_sc00945.1.g00120.1.sm.mkhc, Zpz_sc00945.1.g00190.1.sm.mk, Zpz_sc00946.1.g00090.1.sm.mkhc, Zpz_sc00946.1.g00100.1.am.mk, Zpz_sc00946.1.g00190.1.sm.mkhc, Zpz_sc00948.1.g00090.1.sm.mkhc, Zpz_sc00950.1.g00020.1.sm.mkhc, Zpz_sc00950.1.g00050.1.am.mk, Zpz_sc00950.1.g00060.1.sm.mkhc, Zpz_sc00950.1.g00230.1.sm.mkhc, Zpz_sc00950.1.g00240.1.sm.mk, Zpz_sc00951.1.g00040.1.sm.mk, Zpz_sc00951.1.g00050.1.sm.mkhc, Zpz_sc00952.1.g00020.1.sm.mkhc, Zpz_sc00953.1.g00060.1.sm.mk,
Zpz_sc00954.1.g00180.1.am.mk, Zpz_sc00954.1.g00190.1.sm.mkhc, Zpz_sc00954.1.g00230.1.sm.mk, Zpz_sc00955.1.g00090.1.sm.mkhc, Zpz_sc00956.1.g00030.1.es.mkhc, Zpz_sc00957.1.g00140.1.sm.mk, Zpz_sc00957.1.g00150.1.sm.mkhc, Zpz_sc00957.1.g00230.1.sm.mk, Zpz_sc00959.1.g00030.1.am.mk, Zpz_sc00959.1.g00090.1.am.mk, Zpz_sc00960.1.g00100.1.sm.mk, Zpz_sc00960.1.g00140.1.sm.mk, Zpz_sc00961.1.g00010.1.am.mk, Zpz_sc00961.1.g00040.1.sm.mkhc, Zpz_sc00961.1.g00050.1.am.mk, Zpz_sc00961.1.g00080.1.sm.mk, Zpz_sc00962.1.g00060.1.am.mkhc, Zpz_sc00965.1.g00080.1.es.mkhc, Zpz_sc00966.1.g00080.1.am.mk, Zpz_sc00966.1.g00090.1.am.mk, Zpz_sc00966.1.g00270.1.am.mk, Zpz_sc00966.1.g00280.1.sm.mkhc, Zpz_sc00969.1.g00030.1.am.mk, Zpz_sc00970.1.g00010.1.am.mk, Zpz_sc00970.1.g00140.1.sm.mk,
Zpz_sc00970.1.g00150.1.sm.mkhc, Zpz_sc00971.1.g00060.1.am.mkhc, Zpz_sc00973.1.g00010.1.sm.mkhc, Zpz_sc00974.1.g00030.1.am.mk, Zpz_sc00975.1.g00040.1.am.mk, Zpz_sc00975.1.g00090.1.am.mk, Zpz_sc00976.1.g00030.1.am.mk, Zpz_sc00976.1.g00040.1.sm.mkhc, Zpz_sc00977.1.g00060.1.sm.mkhc, Zpz_sc00977.1.g00080.1.sm.mk, Zpz_sc00979.1.g00050.1.am.mk, Zpz_sc00979.1.g00140.1.am.mk, Zpz_sc00979.1.g00210.1.sm.mk, Zpz_sc00980.1.g00030.1.am.mk, Zpz_sc00980.1.g00170.1.sm.mkhc, Zpz_sc00981.1.g00040.1.am.mk, Zpz_sc00981.1.g00050.1.am.mk, Zpz_sc00981.1.g00130.1.am.mk, Zpz_sc00982.1.g00020.1.sm.mk, Zpz_sc00982.1.g00170.1.sm.mk, Zpz_sc00983.1.g00020.1.sm.mk, Zpz_sc00983.1.g00120.1.sm.mk, Zpz_sc00983.1.g00130.1.am.mk, Zpz_sc00984.1.g00070.1.am.mk, Zpz_sc00985.1.g00020.1.am.mk,
Zpz_sc00985.1.g00150.1.am.mk, Zpz_sc00987.1.g00070.1.sm.mk, Zpz_sc00990.1.g00070.1.sm.mk, Zpz_sc00990.1.g00090.1.sm.mk, Zpz_sc00991.1.g00170.1.am.mk, Zpz_sc00995.1.g00030.1.sm.mk, Zpz_sc00995.1.g00160.1.am.mk, Zpz_sc00996.1.g00100.1.am.mkhc, Zpz_sc00998.1.g00120.1.sm.mkhc, Zpz_sc00998.1.g00150.1.am.mk, Zpz_sc00999.1.g00070.1.am.mk, Zpz_sc00999.1.g00080.1.am.mk, Zpz_sc00999.1.g00090.1.sm.mkhc, Zpz_sc00999.1.g00140.1.am.mk, Zpz_sc00999.1.g00160.1.am.mk, Zpz_sc00999.1.g00170.1.am.mkhc, Zpz_sc00999.1.g00290.1.sm.mkhc, Zpz_sc01000.1.g00010.1.am.mk, Zpz_sc01003.1.g00100.1.sm.mk, Zpz_sc01003.1.g00160.1.am.mk, Zpz_sc01003.1.g00170.1.sm.mk, Zpz_sc01003.1.g00220.1.sm.mkhc, Zpz_sc01003.1.g00270.1.sm.mk, Zpz_sc01003.1.g00280.1.am.mkhc, Zpz_sc01005.1.g00150.1.am.mk,
Zpz_sc01005.1.g00190.1.sm.mkhc, Zpz_sc01006.1.g00020.1.am.mk, Zpz_sc01006.1.g00040.1.sm.mk, Zpz_sc01006.1.g00100.1.sm.mkhc, Zpz_sc01006.1.g00170.1.am.mkhc, Zpz_sc01008.1.g00010.1.am.mk, Zpz_sc01008.1.g00040.1.am.mk, Zpz_sc01008.1.g00050.1.am.mk, Zpz_sc01008.1.g00060.1.am.mk, Zpz_sc01011.1.g00040.1.am.mk, Zpz_sc01011.1.g00050.1.am.mk, Zpz_sc01011.1.g00060.1.am.mk, Zpz_sc01011.1.g00110.1.sm.mk, Zpz_sc01011.1.g00120.1.sm.mk, Zpz_sc01012.1.g00060.1.am.mk, Zpz_sc01015.1.g00100.1.sm.mk, Zpz_sc01017.1.g00110.1.am.mk, Zpz_sc01019.1.g00020.1.sm.mk, Zpz_sc01019.1.g00030.1.sm.mk, Zpz_sc01019.1.g00150.1.sm.mkhc, Zpz_sc01020.1.g00120.1.am.mk, Zpz_sc01021.1.g00030.1.am.mk, Zpz_sc01021.1.g00090.1.am.mk, Zpz_sc01021.1.g00100.1.sm.mkhc, Zpz_sc01022.1.g00150.1.am.mk,
Zpz_sc01024.1.g00040.1.sm.mk, Zpz_sc01024.1.g00060.1.sm.mkhc, Zpz_sc01025.1.g00030.1.am.mk, Zpz_sc01025.1.g00050.1.sm.mkhc, Zpz_sc01025.1.g00070.1.am.mk, Zpz_sc01026.1.g00170.1.am.mk, Zpz_sc01027.1.g00260.1.am.mk, Zpz_sc01028.1.g00020.1.sm.mkhc, Zpz_sc01028.1.g00070.1.am.mk, Zpz_sc01028.1.g00100.1.sm.mkhc, Zpz_sc01028.1.g00120.1.sm.mk, Zpz_sc01028.1.g00140.1.am.mk, Zpz_sc01029.1.g00020.1.sm.mkhc, Zpz_sc01029.1.g00140.1.sm.mkhc, Zpz_sc01032.1.g00030.1.am.mkhc, Zpz_sc01032.1.g00170.1.sm.mk, Zpz_sc01033.1.g00040.1.am.mkhc, Zpz_sc01033.1.g00050.1.sm.mk, Zpz_sc01033.1.g00130.1.am.mk, Zpz_sc01036.1.g00080.1.sm.mk, Zpz_sc01036.1.g00120.1.am.mk, Zpz_sc01037.1.g00040.1.am.mk, Zpz_sc01040.1.g00020.1.am.mk, Zpz_sc01041.1.g00170.1.am.mk, Zpz_sc01042.1.g00200.1.sm.mkhc,
Zpz_sc01043.1.g00020.1.sm.mk, Zpz_sc01044.1.g00030.1.am.mk, Zpz_sc01044.1.g00090.1.sm.mkhc, Zpz_sc01044.1.g00100.1.am.mk, Zpz_sc01045.1.g00010.1.am.mk, Zpz_sc01045.1.g00020.1.sm.mkhc, Zpz_sc01045.1.g00170.1.am.mk, Zpz_sc01045.1.g00270.1.sm.mk, Zpz_sc01045.1.g00280.1.am.mk, Zpz_sc01046.1.g00050.1.am.mk, Zpz_sc01046.1.g00080.1.am.mk, Zpz_sc01047.1.g00180.1.am.mk, Zpz_sc01048.1.g00060.1.am.mk, Zpz_sc01048.1.g00080.1.am.mk, Zpz_sc01051.1.g00020.1.am.mk, Zpz_sc01051.1.g00060.1.sm.mkhc, Zpz_sc01054.1.g00010.1.am.mk, Zpz_sc01054.1.g00030.1.es.mkhc, Zpz_sc01055.1.g00090.1.sm.mkhc, Zpz_sc01056.1.g00020.1.sm.mk, Zpz_sc01056.1.g00160.1.sm.mkhc, Zpz_sc01057.1.g00140.1.sm.mkhc, Zpz_sc01058.1.g00020.1.am.mk, Zpz_sc01058.1.g00040.1.sm.mk, Zpz_sc01058.1.g00050.1.am.mk,
Zpz_sc01058.1.g00200.1.sm.mk, Zpz_sc01059.1.g00120.1.es.mkhc, Zpz_sc01063.1.g00030.1.am.mk, Zpz_sc01064.1.g00060.1.sm.mk, Zpz_sc01064.1.g00070.1.es.mkhc, Zpz_sc01064.1.g00140.1.am.mk, Zpz_sc01064.1.g00180.1.sm.mk, Zpz_sc01065.1.g00020.1.am.mk, Zpz_sc01065.1.g00130.1.am.mk, Zpz_sc01066.1.g00220.1.sm.mk, Zpz_sc01066.1.g00270.1.am.mk, Zpz_sc01067.1.g00020.1.sm.mkhc, Zpz_sc01067.1.g00180.1.am.mk, Zpz_sc01067.1.g00250.1.sm.mkhc, Zpz_sc01067.1.g00280.1.am.mk, Zpz_sc01068.1.g00080.1.am.mkhc, Zpz_sc01069.1.g00150.1.am.mk, Zpz_sc01071.1.g00140.1.am.mk, Zpz_sc01071.1.g00180.1.am.mk, Zpz_sc01072.1.g00090.1.am.mk, Zpz_sc01072.1.g00160.1.am.mk, Zpz_sc01072.1.g00180.1.sm.mk, Zpz_sc01072.1.g00190.1.am.mk, Zpz_sc01072.1.g00240.1.am.mk, Zpz_sc01072.1.g00260.1.sm.mkhc
